Organism: Nostoc commune NIES-4072. Proteins placed by automatic annotation (unreviewed entries).

Member: ferredoxin:protochlorophyllide reductase (ATP-dependent) (EC 1.3.7.7). Genes: chlB (NIES4072_14730, A0A2R5FPT2), chlN (NIES4072_59000, A0A2R5FTV4), chlL (NIES4072_59020, A0A2R5G2Y3)
  chlorophyllide a + oxidized 2[4Fe-4S]-[ferredoxin] + 2 ADP + 2 phosphate = protochlorophyllide a + reduced 2[4Fe-4S]-[ferredoxin] + 2 ATP + 2 H2O [RHEA:28202]
Member: magnesium-protoporphyrin IX monomethyl ester (oxidative) cyclase (EC 1.14.13.81). Genes: acsF (NIES4072_37250, A0A2R5FMR4), acsF (NIES4072_47580, A0A2R5FQP1)
  Mg-protoporphyrin IX 13-monomethyl ester + 3 NADPH + 3 O2 + 2 H(+) = 3,8-divinyl protochlorophyllide a + 3 NADP(+) + 5 H2O [RHEA:33235]

Pathway: chlorophyll biosynthesis (light-independent) (porphyrin-containing compound metabolism) in Nostoc commune NIES-4072.
